Glycine, serine, alanine, and threonine metabolism in Clostridium stercorarium subsp stercorarium DSM 8532
Subsystem of AGORA2 Clostridium stercorarium subsp stercorarium DSM 8532, a genome-scale metabolic model of Clostridium stercorarium subsp stercorarium DSM 8532, version 2.01. It holds 12 reactions and 14 genes.

reaction | equation | compartment | EC | gene rule | PMID
ASPKi: aspartate kinase, irreversible | L-aspartate + ATP => 4-Phospho-L-aspartate + ADP | cytosol | - | CLST_RS06090 | -
ASAD: aspartate-semialdehyde dehydrogenase | L-Aspartate 4-semialdehyde + Nicotinamide adenine dinucleotide phosphate + hydrogenphosphate <=> 4-Phospho-L-aspartate + proton + Nicotinamide adenine dinucleotide phosphate - reduced | cytosol | 1.2.1.11 | CLST_RS05620 | -
GHMT2r: Glycine Hydroxymethyltransferase, Reversible | L-serine + 5,6,7,8-Tetrahydrofolate <=> Glycine + Water + 5,10-Methylenetetrahydrofolate | cytosol | 2.1.2.1 | CLST_RS03605 | -
GCCa: glycine-cleavage complex | Glycine + proton + Lipoylprotein => S-Aminomethyldihydrolipoylprotein + Carbon dioxide | cytosol | 1.4.4.2 | CLST_RS04650 or CLST_RS04645 | -
GCCb: glycine cleavage complex | S-Aminomethyldihydrolipoylprotein + 5,6,7,8-Tetrahydrofolate => Dihydrolipolprotein + 5,10-Methylenetetrahydrofolate + Ammonium | cytosol | 2.1.2.10 | CLST_RS04635 and CLST_RS04640 | -
GCCc: glycine-cleavage complex | Dihydrolipolprotein + Nicotinamide adenine dinucleotide => proton + Lipoylprotein + Nicotinamide adenine dinucleotide - reduced | cytosol | 1.8.1.4 | (unknown gene and CLST_RS04640) or (CLST_RS04645 and CLST_RS04640 and CLST_RS04650) | -
HSDx: homoserine dehydrogenase (NADH) | L-homoserine + Nicotinamide adenine dinucleotide <=> L-Aspartate 4-semialdehyde + proton + Nicotinamide adenine dinucleotide - reduced | cytosol | 1.1.1.3 | CLST_RS01425 | -
HSDy: homoserine dehydrogenase (NADPH) | L-homoserine + Nicotinamide adenine dinucleotide phosphate <=> L-Aspartate 4-semialdehyde + proton + Nicotinamide adenine dinucleotide phosphate - reduced | cytosol | 1.1.1.3 | CLST_RS01425 | -
PGCDr: 3-Phospho-D-glycerateNAD+ 2-oxidoreductase | 3-Phospho-D-glycerate + Nicotinamide adenine dinucleotide <=> 3-phosphonatooxypyruvate(3-) + proton + Nicotinamide adenine dinucleotide - reduced | cytosol | 1.1.1.95 | CLST_RS01520 or CLST_RS08155 or CLST_RS05405 | -
PSERT: Phosphoserine Transaminase | 3-phosphonatooxypyruvate(3-) + L-glutamate => 2-Oxoglutarate + O-Phospho-L-serine | cytosol | 2.6.1.52 | CLST_RS02380 | -
THRS: Threonine Synthase | Water + O-phosphonato-L-homoserine(2-) => hydrogenphosphate + L-threonine | cytosol | 4.2.3.1 | CLST_RS06705 | -
THRD: L-threonine dehydrogenase | Nicotinamide adenine dinucleotide + L-threonine => L-2-amino-3-oxobutanoic acid + proton + Nicotinamide adenine dinucleotide - reduced | cytosol | 1.1.1.103 | CLST_RS04850 | -

Genes: CLST_RS05620, CLST_RS06090, CLST_RS04650, CLST_RS04645, CLST_RS04635, CLST_RS04640, CLST_RS03605, CLST_RS01425, CLST_RS01520, CLST_RS08155, CLST_RS05405, CLST_RS02380, CLST_RS04850, CLST_RS06705